One subsystem of EMBL GEMs Leucobacter celer subsp astrifaciens CBX151, a genome-scale metabolic model of Leucobacter celer subsp astrifaciens CBX151: 5 reactions and 1 gene.
The model file names no subsystems; reactions are grouped by the subsystem or pathway that their identifiers have in BiGG, VMH, KEGG or MetaCyc, so a group may be only a fragment of its pathway.

1. 3-hydroxyacyl-CoA dehydratase (3-hydroxyisobutyryl-CoA) (mitochondria), EC 4.2.1.17
   H2O + 2-Methylprop-2-enoyl-CoA → (S)-3-Hydroxyisobutyryl-CoA  (cytosol)

2. 2 Methylprop 2 enoyl CoA  2 Methylbut 2 enoyl CoA, EC 4.2.1.17
   H2O + Trans-2-Methylbut-2-enoyl-CoA ⇌ (S)-3-Hydroxy-2-methylbutyryl-CoA  (cytosol)

3. 3 hydroxyacyl CoA dehydrogenase  2 Methylacetoacetyl CoA, EC 1.1.1.35
   NAD+ + (S)-3-Hydroxy-2-methylbutyryl-CoA ⇌ H+ + NADH + 2-Methyl-3-acetoacetyl-CoA  (cytosol)

4. 2-Methylacetyl-CoA thiolase, EC 2.3.1.9
   CoA + 2-Methyl-3-acetoacetyl-CoA → Acetyl-CoA + Propanoyl-CoA  (cytosol)
   Genes: WP_053385200.1

5. 2-oxoisovalerate dehydrogenase (acylating; 3-methyl-2-oxopentanoate), EC 1.2.1.25
   (S)-3-Methyl-2-oxopentanoate + CoA + NAD+ → CO2 + NADH + 2-Methylbutanoyl-CoA  (cytosol)

Subsystem: Valine, leucine and isoleucine degradation